MapMan bin: Lipid metabolism > lipid degradation > fatty acid degradation > alternative beta-oxidation > monofunctional enoyl-CoA hydratase
Species: Ceratophyllum demersum
Database: MapMan bin assignment (PLAZA 5.0)
Identifier: 5.7.3.3.1
Parent bin: Lipid metabolism > lipid degradation > fatty acid degradation > alternative beta-oxidation

Genes assigned to this bin (1):
- CDE05G1591
